Phenylalanine metabolism in unclassified Alistipes (metagenomic species pangenome msp_1727)
Subsystem of Gut microbiome atlas model msp_1727, a genome-scale metabolic model of unclassified Alistipes (metagenomic species pangenome msp_1727). It holds 5 reactions.
The model file names no subsystems; reactions are grouped by the subsystem or pathway that their identifiers have in BiGG, VMH, KEGG or MetaCyc, so a group may be only a fragment of its pathway.

1. L-Phenylalanine:2-oxoglutarate aminotransferase, EC 2.6.1.1, 2.6.1.1, 2.6.1.9, 2.6.1.5, 2.6.1.57, 2.6.1.58, 2.6.1.9
   2-Oxoglutarate + L-Phenylalanine <=> L-Glutamate + Phenylpyruvate  (cytosol)

2. N-Benzoylglycine amidohydrolase, EC 3.5.1.32
   H2O + Hippurate <=> Glycine + Benzoate  (cytosol)

3. S-Adenosyl-L-methionine:caffeoyl-CoA 3-O-methyltransferase, EC 2.1.1.104
   S-Adenosyl-L-methionine + Caffeoyl-CoA => S-Adenosyl-homocysteine + H+ + Feruloyl-CoA  (cytosol)

4. Phenylacetaldehyde:NAD+ oxidoreductase, EC 1.2.1.39, 1.2.1.5
   NADH + H+ + PACT => H2O + NAD + alpha-Tolualdehyde  (cytosol)

5. Aldehyde:NADP+ oxidoreductase, EC 1.2.1.5
   NADPH + H+ + PACT => H2O + NADP + alpha-Tolualdehyde  (cytosol)